Mitotic Spindle Checkpoint

Organism: Danio rerio
Source: Reactome R-DRE-69618; GO: mitotic spindle assembly checkpoint signaling (GO:0007094)

Inferred computationally, by protein orthology, from the curated human pathway; names of forms and residue numbers follow that pathway's proteins.

Parent pathway: Cell Cycle Checkpoints
Contains the pathways:
- Amplification of signal from the kinetochores (followed by: Inhibition of the proteolytic activity of APC/C required for the onset of anaphase by mitotic spindle checkpoint components)
- Inhibition of the proteolytic activity of APC/C required for the onset of anaphase by mitotic spindle checkpoint components

Evidence (PubMed): 12360190, 14593737

Members (sub-pathways included) (88): E7F2X0, E7FCV0, U3JAH9, ahctf1, anapc1, anapc10, anapc11, anapc15, anapc2, anapc7, aurkb, b9d2, bub1, bub1ba, cdc16, cdc20, cdc23, cdc26, cdc27, cdca8, cenpe, cenpf, cenph, cenpi, cenpl, cenpm, cenpn, cenpo, cenpp, cenps, clasp2, dsn1, dync1i2a, dync1li1, dync1li2, dynll2b, ercc6l, kif18a, kif2c, mad1l1, mad2l1, mapre1a, mis12, ndc80, nde1, ndel1b, nsl1, nudc, nuf2, nup107, nup133, nup160, nup37, nup43, nup85, nup98, pafah1b1a, plk1, pmf1, ppp1cc, ppp2caa, ppp2cb, ppp2r1ba, ppp2r1bb, ppp2r5b, ppp2r5cb, ppp2r5d, ppp2r5eb, rangap1a, rcc2, rps27.2, sec13, seh1l, sgo1, sgo2, si:ch211-161h7.4, ska1, ska2, spc24, spc25, spdl1, taok1b, ube2d1b, ube2e2, ube2s, xpo1b, zw10, zwilch